Lipoprotein biosynthesis (signal peptide cleavage) in Halobacillus alkaliphilus

Class: Protein modification. Proteins placed by automatic annotation (unreviewed entries).

Other members. Genes: lspA (SAMN05216353_12911, A0A1I2Q5E8)
